A KEGG organism pathway
Organism: Acetobacter ascendens (Prokaryotes > Bacteria > Alphaproteobacteria > Acetobacter)
The steps and any description are KEGG's general ones. This genome's genes are matched to them by orthology.

Reaction sequence 1
Step 1: 5-Phospho-alpha-D-ribose 1-diphosphate + L-Glutamine => 5-Phosphoribosylamine. 5-Phosphoribosylamine + Diphosphate + L-Glutamate <=> L-Glutamine + 5-Phospho-alpha-D-ribose 1-diphosphate + H2O (R01072, EC 2.4.2.14). Catalysed by amidophosphoribosyltransferase: A4S02_13585.
Step 2: 5-Phosphoribosylamine => 5'-Phosphoribosylglycinamide. ATP + 5-Phosphoribosylamine + Glycine <=> ADP + Orthophosphate + 5'-Phosphoribosylglycinamide (R04144, EC 6.3.4.13). Catalysed by phosphoribosylamine---glycine ligase: A4S02_12295.
Step 3: 5'-Phosphoribosylglycinamide => 5'-Phosphoribosyl-N-formylglycinamide. 10-Formyltetrahydrofolate + 5'-Phosphoribosylglycinamide <=> Tetrahydrofolate + 5'-Phosphoribosyl-N-formylglycinamide (R04325, EC 2.1.2.2). Catalysed by phosphoribosylglycinamide formyltransferase 1: A4S02_02325.
Step 4: 5'-Phosphoribosyl-N-formylglycinamide => 2-(Formamido)-N1-(5'-phosphoribosyl)acetamidine. ATP + 5'-Phosphoribosyl-N-formylglycinamide + L-Glutamine + H2O <=> ADP + Orthophosphate + 2-(Formamido)-N1-(5'-phosphoribosyl)acetamidine + L-Glutamate (R04463, EC 6.3.5.3). Catalysed by phosphoribosylformylglycinamidine synthase subunit PurS: A4S02_03995; phosphoribosylformylglycinamidine synthase subunit PurQ / glutaminase: A4S02_03985; phosphoribosylformylglycinamidine synthase subunit PurL: A4S02_03980.
Step 5: 2-(Formamido)-N1-(5'-phosphoribosyl)acetamidine => Aminoimidazole ribotide. ATP + 2-(Formamido)-N1-(5'-phosphoribosyl)acetamidine <=> ADP + Orthophosphate + Aminoimidazole ribotide (R04208, EC 6.3.3.1). Catalysed by phosphoribosylformylglycinamidine cyclo-ligase: A4S02_02330.
Step 6: Aminoimidazole ribotide => 5-Carboxyamino-1-(5-phospho-D-ribosyl)imidazole. ATP + Aminoimidazole ribotide + HCO3- <=> ADP + Orthophosphate + 5-Carboxyamino-1-(5-phospho-D-ribosyl)imidazole (R07404, EC 6.3.4.18). Catalysed by 5-(carboxyamino)imidazole ribonucleotide synthase: A4S02_03200.
Step 7: 5-Carboxyamino-1-(5-phospho-D-ribosyl)imidazole <=> 1-(5-Phospho-D-ribosyl)-5-amino-4-imidazolecarboxylate (R07405, EC 5.4.99.18). Catalysed by 5-(carboxyamino)imidazole ribonucleotide mutase: A4S02_03205.
Step 8: 1-(5-Phospho-D-ribosyl)-5-amino-4-imidazolecarboxylate <=> 1-(5'-Phosphoribosyl)-5-amino-4-(N-succinocarboxamide)-imidazole. ATP + 1-(5-Phospho-D-ribosyl)-5-amino-4-imidazolecarboxylate + L-Aspartate <=> ADP + Orthophosphate + 1-(5'-Phosphoribosyl)-5-amino-4-(N-succinocarboxamide)-imidazole (R04591, EC 6.3.2.6). Catalysed by phosphoribosylaminoimidazole-succinocarboxamide synthase: A4S02_04000.
Step 9: 1-(5'-Phosphoribosyl)-5-amino-4-(N-succinocarboxamide)-imidazole <=> 1-(5'-Phosphoribosyl)-5-amino-4-imidazolecarboxamide. 1-(5'-Phosphoribosyl)-5-amino-4-(N-succinocarboxamide)-imidazole <=> Fumarate + 1-(5'-Phosphoribosyl)-5-amino-4-imidazolecarboxamide (R04559, EC 4.3.2.2). Catalysed by adenylosuccinate lyase: A4S02_04005.
Step 10: 1-(5'-Phosphoribosyl)-5-amino-4-imidazolecarboxamide => 1-(5'-Phosphoribosyl)-5-formamido-4-imidazolecarboxamide. 10-Formyltetrahydrofolate + 1-(5'-Phosphoribosyl)-5-amino-4-imidazolecarboxamide <=> Tetrahydrofolate + 1-(5'-Phosphoribosyl)-5-formamido-4-imidazolecarboxamide (R04560, EC 2.1.2.3). Catalysed by phosphoribosylaminoimidazolecarboxamide formyltransferase / IMP cyclohydrolase: A4S02_11110.
Step 11: 1-(5'-Phosphoribosyl)-5-formamido-4-imidazolecarboxamide <=> IMP. IMP + H2O <=> 1-(5'-Phosphoribosyl)-5-formamido-4-imidazolecarboxamide (R01127, EC 3.5.4.10). Catalysed by phosphoribosylaminoimidazolecarboxamide formyltransferase / IMP cyclohydrolase: A4S02_11110.

Reaction sequence 2
Step 1: IMP => Xanthosine 5'-phosphate. IMP + NAD+ + H2O <=> Xanthosine 5'-phosphate + NADH + H+ (R01130, EC 1.1.1.205). Catalysed by IMP dehydrogenase: A4S02_05655.
Step 2: Xanthosine 5'-phosphate => GMP. ATP + Xanthosine 5'-phosphate + Ammonia <=> AMP + Diphosphate + GMP (R01230, EC 6.3.5.2). Catalysed by GMP synthase (glutamine-hydrolysing): A4S02_00395. Alternatively: ATP + Xanthosine 5'-phosphate + L-Glutamine + H2O <=> AMP + Diphosphate + GMP + L-Glutamate (R01231, EC 6.3.5.2). Catalysed by GMP synthase (glutamine-hydrolysing): A4S02_00395.
Step 3: GMP <=> GDP. ATP + GMP <=> ADP + GDP (R00332, EC 2.7.4.8). Catalysed by guanylate kinase: A4S02_01455.
Step 4: GDP <=> GTP. ATP + GDP <=> ADP + GTP (R00330, EC 2.7.4.6). Catalysed by nucleoside-diphosphate kinase: A4S02_07975.

Reaction sequence 3
Step 1: IMP => N6-(1,2-Dicarboxyethyl)-AMP. GTP + IMP + L-Aspartate <=> GDP + Orthophosphate + N6-(1,2-Dicarboxyethyl)-AMP (R01135, EC 6.3.4.4). Catalysed by adenylosuccinate synthase: A4S02_11015.
Step 2: N6-(1,2-Dicarboxyethyl)-AMP => AMP. N6-(1,2-Dicarboxyethyl)-AMP <=> Fumarate + AMP (R01083, EC 4.3.2.2). Catalysed by adenylosuccinate lyase: A4S02_04005.
Step 3: AMP <=> ADP. ATP + AMP <=> 2 ADP (R00127, EC 2.7.4.3). Catalysed by adenylate kinase: A4S02_02705.
Step 4: ADP <=> ATP. ATP + NDP <=> ADP + Nucleoside triphosphate (R00331, EC 2.7.4.6). Catalysed by nucleoside-diphosphate kinase: A4S02_07975.

Reaction sequence 4
Step 1: ADP => dADP. dADP + Thioredoxin disulfide + H2O <=> Thioredoxin + ADP (R02017, EC 1.17.4.1). Catalysed by ribonucleoside-diphosphate reductase alpha chain: A4S02_03260, A4S02_11400; ribonucleoside-diphosphate reductase beta chain: A4S02_03265.
Step 2: dADP <=> dATP. ATP + dADP <=> ADP + dATP (R01137, EC 2.7.4.6). Catalysed by nucleoside-diphosphate kinase: A4S02_07975.
Step 3: New starting compound: GDP => dGDP. dGDP + Thioredoxin disulfide + H2O <=> GDP + Thioredoxin (R02019, EC 1.17.4.1). Catalysed by ribonucleoside-diphosphate reductase alpha chain: A4S02_03260, A4S02_11400; ribonucleoside-diphosphate reductase beta chain: A4S02_03265.
Step 4: dGDP <=> dGTP. ATP + dGDP <=> ADP + dGTP (R01857, EC 2.7.4.6). Catalysed by nucleoside-diphosphate kinase: A4S02_07975.
Step 5: New starting compound: CDP => dCDP. dCDP + Thioredoxin disulfide + H2O <=> Thioredoxin + CDP (R02024, EC 1.17.4.1). Catalysed by ribonucleoside-diphosphate reductase alpha chain: A4S02_03260, A4S02_11400; ribonucleoside-diphosphate reductase beta chain: A4S02_03265.
Step 6: dCDP => dCTP. ATP + dCDP <=> ADP + dCTP (R02326, EC 2.7.4.6). Catalysed by nucleoside-diphosphate kinase: A4S02_07975.
Step 7: New starting compound: UDP => dUDP. dUDP + Thioredoxin disulfide + H2O <=> Thioredoxin + UDP (R02018, EC 1.17.4.1). Catalysed by ribonucleoside-diphosphate reductase alpha chain: A4S02_03260, A4S02_11400; ribonucleoside-diphosphate reductase beta chain: A4S02_03265.
Step 8: dUDP => dUTP. ATP + dUDP <=> ADP + dUTP (R02331, EC 2.7.4.6). Catalysed by nucleoside-diphosphate kinase: A4S02_07975.

Reaction sequence 5 (genes listed for only part of it)
Step 1: Xanthine => Urate. Xanthine + NAD+ + H2O <=> Urate + NADH + H+ (R02103, EC 1.17.1.4). Catalysed by xanthine dehydrogenase small subunit: A4S02_04460; xanthine dehydrogenase large subunit: A4S02_04455.
Step 2: Urate => 5-Hydroxyisourate. Urate + NADH + H+ + Oxygen <=> 5-Hydroxyisourate + NAD+ + H2O (R09514, EC 1.14.13.113). Catalysed by FAD-dependent urate hydroxylase: A4S02_04485.
Step 3: 5-Hydroxyisourate => 5-Hydroxy-2-oxo-4-ureido-2,5-dihydro-1H-imidazole-5-carboxylate. 5-Hydroxyisourate + H2O <=> 5-Hydroxy-2-oxo-4-ureido-2,5-dihydro-1H-imidazole-5-carboxylate (R06601, EC 3.5.2.17). Catalysed by 5-hydroxyisourate hydrolase: A4S02_04470.
Step 4: 5-Hydroxy-2-oxo-4-ureido-2,5-dihydro-1H-imidazole-5-carboxylate => (S)-Allantoin. 5-Hydroxy-2-oxo-4-ureido-2,5-dihydro-1H-imidazole-5-carboxylate <=> (S)-Allantoin + CO2 (R06604, EC 4.1.1.97). Catalysed by 2-oxo-4-hydroxy-4-carboxy-5-ureidoimidazoline decarboxylase: A4S02_04475.
Step 5: (S)-Allantoin <=> Allantoate. (S)-Allantoin + H2O <=> Allantoate (R02425, EC 3.5.2.5). Catalysed by allantoinase: A4S02_04480.
Step 6: Allantoate <=> Urea. Reaction R02422. No gene is listed for this step.

Reaction sequence 6 (genes listed for only part of it)
Step 1: AMP => IMP. Reaction R00181. No gene is listed for this step.
Step 2: IMP => Inosine. Reaction R01126. No gene is listed for this step.
Step 3: From the substrate of step 1: AMP => Adenosine. Reaction R00183. No gene is listed for this step.
Step 4: Adenosine => Inosine. Adenosine + H2O <=> Inosine + Ammonia (R01560, EC 3.5.4.4). Catalysed by purine-nucleoside/S-methyl-5'-thioadenosine phosphorylase / adenosine deaminase: A4S02_00345.
Step 5: Inosine <=> Hypoxanthine. Inosine + Orthophosphate <=> Hypoxanthine + alpha-D-Ribose 1-phosphate (R01863, EC 2.4.2.1). Catalysed by purine-nucleoside/S-methyl-5'-thioadenosine phosphorylase / adenosine deaminase: A4S02_00345.
Step 6: Hypoxanthine => Xanthine. Hypoxanthine + NAD+ + H2O <=> Xanthine + NADH + H+ (R01768, EC 1.17.1.4). Catalysed by xanthine dehydrogenase small subunit: A4S02_04460; xanthine dehydrogenase large subunit: A4S02_04455.
Step 7: Xanthine => Urate. Reaction R02103 (A4S02_04460, A4S02_04455), as in step 1 of reaction sequence 5.

Reaction sequence 7 (genes listed for only part of it)
Step 1: GMP => Guanosine. Reaction R01227. No gene is listed for this step.
Step 2: Guanosine <=> Guanine. Guanosine + Orthophosphate <=> Guanine + alpha-D-Ribose 1-phosphate (R02147, EC 2.4.2.1). Catalysed by purine-nucleoside/S-methyl-5'-thioadenosine phosphorylase / adenosine deaminase: A4S02_00345.
Step 3: Guanine => Xanthine. Guanine + H2O <=> Xanthine + Ammonia (R01676, EC 3.5.4.3). Catalysed by guanine deaminase: A4S02_04495.
Step 4: Xanthine => Urate. Reaction R02103 (A4S02_04460, A4S02_04455), as in step 1 of reaction sequence 5.

Further reactions
D-Ribose 5-phosphate => 5-Phospho-alpha-D-ribose 1-diphosphate. ATP + D-Ribose 5-phosphate <=> AMP + 5-Phospho-alpha-D-ribose 1-diphosphate (R01049, EC 2.7.6.1). Catalysed by ribose-phosphate pyrophosphokinase: A4S02_10110.
1-(5'-Phosphoribosyl)-5-amino-4-imidazolecarboxamide <=> 5-Amino-4-imidazolecarboxyamide. 1-(5'-Phosphoribosyl)-5-amino-4-imidazolecarboxamide + Diphosphate <=> 5-Amino-4-imidazolecarboxyamide + 5-Phospho-alpha-D-ribose 1-diphosphate (R04378, EC 2.4.2.7). Catalysed by adenine phosphoribosyltransferase: A4S02_12615.
Adenine => Hypoxanthine. Adenine + H2O <=> Hypoxanthine + Ammonia (R01244, EC 3.5.4.2). Catalysed by adenine deaminase: A4S02_04915.
dAMP <=> dADP. ATP + dAMP <=> ADP + dADP (R01547, EC 2.7.4.3). Catalysed by adenylate kinase: A4S02_02705.
AMP <=> Adenine. AMP + Diphosphate <=> Adenine + 5-Phospho-alpha-D-ribose 1-diphosphate (R00190, EC 2.4.2.7). Catalysed by adenine phosphoribosyltransferase: A4S02_12615.
Adenosine <=> Adenine. Adenosine + Orthophosphate <=> Adenine + alpha-D-Ribose 1-phosphate (R01561, EC 2.4.2.1). Catalysed by purine-nucleoside/S-methyl-5'-thioadenosine phosphorylase / adenosine deaminase: A4S02_00345.
Xanthine => Xanthosine 5'-phosphate. Xanthosine 5'-phosphate + Diphosphate <=> Xanthine + 5-Phospho-alpha-D-ribose 1-diphosphate (R02142, EC 2.4.2.22). Catalysed by xanthine phosphoribosyltransferase: A4S02_07035.
Allantoate => (S)-Ureidoglycine. Allantoate + H2O <=> (S)-Ureidoglycine + Ammonia + CO2 (R02423, EC 3.5.3.9). Catalysed by allantoate deiminase: A4S02_04425.
Urea => HCO3- + Ammonia. Urea + 2 H2O <=> HCO3- + 2 Ammonia (R13420, EC 3.5.1.5). Catalysed by urease subunit alpha: A4S02_00115; urease subunit beta: A4S02_00110; urease subunit gamma: A4S02_00105.
(S)-Ureidoglycine => Glycine + Oxalureate. (S)-Ureidoglycine + Glyoxylate <=> Glycine + Oxalureate (R10908, EC 2.6.1.112). Catalysed by (S)-ureidoglycine---glyoxylate transaminase: A4S02_04430.
ATP => AMP. ATP + H2O <=> AMP + Diphosphate (R00087, EC 3.6.1.9). Catalysed by nucleoside triphosphate diphosphatase: A4S02_10390, A4S02_10925.
ATP => 3',5'-Cyclic AMP. ATP <=> 3',5'-Cyclic AMP + Diphosphate (R00089, EC 4.6.1.1). Catalysed by adenylate cyclase: A4S02_02350.
Guanine => GMP. GMP + Diphosphate <=> Guanine + 5-Phospho-alpha-D-ribose 1-diphosphate (R01229, EC 2.4.2.22). Catalysed by xanthine phosphoribosyltransferase: A4S02_07035.
dGTP => dGMP. dGTP + H2O <=> dGMP + Diphosphate (R01855, EC 3.6.1.-). Catalysed by XTP/dITP diphosphohydrolase: A4S02_12515.
dGMP <=> dGDP. ATP + dGMP <=> ADP + dGDP (R02090, EC 2.7.4.8). Catalysed by guanylate kinase: A4S02_01455.
N6-Succino-2-amino-2'-deoxyadenylate => dZMP. N6-Succino-2-amino-2'-deoxyadenylate <=> dZMP + Fumarate (R12851, EC 4.3.2.2). Catalysed by adenylosuccinate lyase: A4S02_04005.
dZMP => dZDP. dZMP + ATP <=> dZDP + ADP (R12852, EC 2.7.4.8). Catalysed by guanylate kinase: A4S02_01455.
dZDP => dZTP. dZDP + ATP <=> dZTP + ADP (R12853, EC 2.7.4.6). Catalysed by nucleoside-diphosphate kinase: A4S02_07975.
dGTP => Deoxyguanosine. dGTP + H2O <=> Deoxyguanosine + Triphosphate (R01856, EC 3.1.5.1). Catalysed by dGTPase: A4S02_08800.
GTP => GMP. GTP + H2O <=> GMP + Diphosphate (R00426, EC 3.6.1.9). Catalysed by nucleoside triphosphate diphosphatase: A4S02_10390, A4S02_10925.
GTP => Guanosine 3'-diphosphate 5'-triphosphate. ATP + GTP <=> AMP + Guanosine 3'-diphosphate 5'-triphosphate (R00429, EC 2.7.6.5). Catalysed by GTP diphosphokinase / guanosine-3',5'-bis(diphosphate) 3'-diphosphatase: A4S02_01240.
Guanosine 3'-diphosphate 5'-triphosphate <=> Guanosine 3',5'-bis(diphosphate). Guanosine 3'-diphosphate 5'-triphosphate + H2O <=> Guanosine 3',5'-bis(diphosphate) + Orthophosphate (R03409, EC 3.6.1.11, 3.6.1.40). Catalysed by exopolyphosphatase / guanosine-5'-triphosphate,3'-diphosphate pyrophosphatase: A4S02_02345, A4S02_05555.
Guanosine 3',5'-bis(diphosphate) <=> GDP. Guanosine 3',5'-bis(diphosphate) + H2O <=> GDP + Diphosphate (R00336, EC 3.1.7.2). Catalysed by GTP diphosphokinase / guanosine-3',5'-bis(diphosphate) 3'-diphosphatase: A4S02_01240.
GTP => 3',5'-Cyclic GMP. GTP <=> 3',5'-Cyclic GMP + Diphosphate (R00434, EC 4.6.1.1). Catalysed by adenylate cyclase: A4S02_02350.
IDP <=> ITP. ATP + IDP <=> ADP + ITP (R00722, EC 2.7.4.6). Catalysed by nucleoside-diphosphate kinase: A4S02_07975.
ITP => IMP. ITP + H2O <=> IMP + Diphosphate (R00720, EC 3.6.1.66). Catalysed by XTP/dITP diphosphohydrolase: A4S02_12515; nucleoside triphosphate diphosphatase: A4S02_10390, A4S02_10925.
alpha-D-Ribose 1-phosphate <=> D-Ribose 5-phosphate (R01057, EC 5.4.2.2). Catalysed by phosphoglucomutase: A4S02_05045.
XTP => Xanthosine 5'-phosphate. XTP + H2O <=> Xanthosine 5'-phosphate + Diphosphate (R02720, EC 3.6.1.66). Catalysed by XTP/dITP diphosphohydrolase: A4S02_12515.
dIDP <=> dITP. ATP + dIDP <=> ADP + dITP (R03530, EC 2.7.4.6). Catalysed by nucleoside-diphosphate kinase: A4S02_07975.
dITP => 2'-Deoxyinosine 5'-phosphate. dITP + H2O <=> 2'-Deoxyinosine 5'-phosphate + Diphosphate (R03531, EC 3.6.1.66). Catalysed by XTP/dITP diphosphohydrolase: A4S02_12515.
2',3'-Cyclic AMP => 3'-AMP. 2',3'-Cyclic AMP + H2O <=> 3'-AMP (R03537, EC 3.1.4.16). Catalysed by 2',3'-cyclic-nucleotide 2'-phosphodiesterase: A4S02_11265.
2',3'-Cyclic GMP => Guanosine 3'-phosphate. 2',3'-Cyclic GMP + H2O <=> Guanosine 3'-phosphate (R05135, EC 3.1.4.16). Catalysed by 2',3'-cyclic-nucleotide 2'-phosphodiesterase: A4S02_11265.
Sulfate => Adenylyl sulfate. ATP + Sulfate <=> Diphosphate + Adenylyl sulfate (R00529, EC 2.7.7.4). Catalysed by bifunctional enzyme CysN/CysC: A4S02_03770; sulfate adenylyltransferase subunit 2: A4S02_03765.
Adenylyl sulfate => 3'-Phosphoadenylyl sulfate. ATP + Adenylyl sulfate <=> ADP + 3'-Phosphoadenylyl sulfate (R00509, EC 2.7.1.25). Catalysed by bifunctional enzyme CysN/CysC: A4S02_03770.

Name of this pathway: Purine metabolism - Acetobacter ascendens
KEGG pathway aasc00230
Class: Metabolism > Nucleotide metabolism

Modules complete in this genome
De novo purine biosynthesis, PRPP + glutamine => IMP (M00048)
Adenine ribonucleotide biosynthesis, IMP => ADP,ATP (M00049)
Guanine ribonucleotide biosynthesis, IMP => GDP,GTP (M00050)
Deoxyribonucleotide biosynthesis, ADP/GDP/CDP/UDP => dATP/dGTP/dCTP/dUTP (M00053)
PRPP biosynthesis, ribose-5P => PRPP (M00005)
